RNA polymerase - Streptococcus dysgalactiae subsp. equisimilis RE378
KEGG pathway sda03020
Organism: Streptococcus dysgalactiae subsp. equisimilis RE378 (Prokaryotes > Bacteria > Bacilli > Streptococcus)
Projected from a reference pathway through KEGG orthologs, so not all of it need apply to this organism.
Class: Genetic Information Processing > Transcription

## Genes
* rpoB (GGS_0122): DNA-directed RNA polymerase beta subunit [K03043; EC 2.7.7.6]
* rpoC (GGS_0123): DNA-directed RNA polymerase beta subunit [K03046; EC 2.7.7.6]
* rpoA (GGS_0088): DNA-directed RNA polymerase alpha subunit [K03040; EC 2.7.7.6]
* rpoZ (GGS_1529): DNA-directed RNA polymerase omega subunit [K03060; EC 2.7.7.6]
* rpoE (GGS_0316): hypothetical protein [K03048]
